A KEGG organism pathway
Organism: Winslowiella toletana (Prokaryotes > Bacteria > Enterobacteria > Winslowiella)
Projected from a reference pathway through KEGG orthologs, so not all of it need apply to this organism.

[Reaction sequence 1]
1) L-Glutamine => Carbamoyl phosphate. 2 ATP + L-Glutamine + HCO3- + H2O <=> 2 ADP + Orthophosphate + L-Glutamate + Carbamoyl phosphate (R00575, EC 6.3.5.5). Catalysed by carbamoyl-phosphate synthase large subunit: carB (RIN69_03640); carbamoyl-phosphate synthase small subunit: carA (RIN69_03635).
2) Carbamoyl phosphate => N-Carbamoyl-L-aspartate. Carbamoyl phosphate + L-Aspartate <=> Orthophosphate + N-Carbamoyl-L-aspartate (R01397, EC 2.1.3.2). Catalysed by aspartate carbamoyltransferase catalytic subunit: pyrB (RIN69_02720); aspartate carbamoyltransferase regulatory subunit: pyrI (RIN69_02715).
3) N-Carbamoyl-L-aspartate <=> (S)-Dihydroorotate. (S)-Dihydroorotate + H2O <=> N-Carbamoyl-L-aspartate (R01993, EC 3.5.2.3). Catalysed by dihydroorotase: pyrC (RIN69_09265), RIN69_19630.
4) (S)-Dihydroorotate <=> Orotate. (S)-Dihydroorotate + Quinone <=> Orotate + Hydroquinone (R01868, EC 1.3.5.2). Catalysed by dihydroorotate dehydrogenase: pyrD (RIN69_08400).
5) Orotate + 5-Phospho-alpha-D-ribose 1-diphosphate <=> Orotidine 5'-phosphate. Orotidine 5'-phosphate + Diphosphate <=> Orotate + 5-Phospho-alpha-D-ribose 1-diphosphate (R01870, EC 2.4.2.10). Catalysed by orotate phosphoribosyltransferase: pyrE (RIN69_21910).
6) Orotidine 5'-phosphate => UMP. Orotidine 5'-phosphate <=> UMP + CO2 (R00965, EC 4.1.1.23). Catalysed by orotidine-5'-phosphate decarboxylase: pyrF (RIN69_12430).

[Reaction sequence 2]
1) UDP => dUDP. dUDP + Thioredoxin disulfide + H2O <=> Thioredoxin + UDP (R02018, EC 1.17.4.1). Catalysed by ribonucleoside-diphosphate reductase alpha chain: nrdA (RIN69_15465), nrdE (RIN69_17345); ribonucleoside-diphosphate reductase beta chain: nrdB (RIN69_15470), nrdF (RIN69_17350).
2) dUDP <=> dUTP. ATP + dUDP <=> ADP + dUTP (R02331, EC 2.7.4.6). Catalysed by nucleoside-diphosphate kinase: ndk (RIN69_16725).
3) dUTP => dUMP. dUTP + H2O <=> dUMP + Diphosphate (R02100, EC 3.6.1.23). Catalysed by dUTP diphosphatase: dut (RIN69_21890).
4) dUMP => dTMP. dUMP + 5,10-Methylenetetrahydrofolate <=> Dihydrofolate + dTMP (R02101, EC 2.1.1.45). Catalysed by thymidylate synthase: thyA (RIN69_18055).
5) dTMP => dTDP. ATP + dTMP <=> ADP + dTDP (R02094, EC 2.7.4.9). Catalysed by dTMP kinase: tmk (RIN69_09460).
6) dTDP <=> dTTP. ATP + dTDP <=> ADP + dTTP (R02093, EC 2.7.4.6). Catalysed by nucleoside-diphosphate kinase: ndk.

[Reaction sequence 3]
1) UMP <=> UDP. ATP + UMP <=> ADP + UDP (R00158, EC 2.7.4.22). Catalysed by uridylate kinase: pyrH (RIN69_04555).
2) UDP <=> UTP. ATP + UDP <=> ADP + UTP (R00156, EC 2.7.4.6). Catalysed by nucleoside-diphosphate kinase: ndk.
3) UTP => CTP. ATP + UTP + Ammonia <=> ADP + Orthophosphate + CTP (R00571, EC 6.3.4.2). Catalysed by CTP synthase: pyrG (RIN69_17830). Alternatively: ATP + UTP + L-Glutamine + H2O <=> ADP + Orthophosphate + CTP + L-Glutamate (R00573, EC 6.3.4.2). Catalysed by CTP synthase: pyrG.
4) CTP <=> CDP. ATP + CDP <=> ADP + CTP (R00570, EC 2.7.4.6). Catalysed by nucleoside-diphosphate kinase: ndk.

[Reaction sequence 4]
1) Uracil => (Z)-3-Ureidoacrylate peracid. Uracil + Reduced FMN + Oxygen <=> (Z)-3-Ureidoacrylate peracid + FMN (R09936, EC 1.14.99.46). Catalysed by pyrimidine oxygenase: rutA (RIN69_08605); flavin reductase: rutF (RIN69_08580).
2) (Z)-3-Ureidoacrylate peracid => (Z)-3-Peroxyaminoacrylate. (Z)-3-Ureidoacrylate peracid + H2O <=> (Z)-3-Peroxyaminoacrylate + Carbamate (R09947, EC 3.5.1.110). Catalysed by ureidoacrylate peracid hydrolase: rutB (RIN69_08600).
3) (Z)-3-Peroxyaminoacrylate <=> Aminoacrylate (R09982). Catalysed by aminoacrylate peracid reductase: rutC (RIN69_08595).
4) Aminoacrylate => 3-Oxopropanoate. Aminoacrylate + H2O <=> 3-Oxopropanoate + Ammonia (R09983, EC 3.5.1.-). Catalysed by aminoacrylate hydrolase: rutD (RIN69_08590).
5) 3-Oxopropanoate => 3-Hydroxypropanoate. 3-Hydroxypropanoate + NADP+ <=> 3-Oxopropanoate + NADPH + H+ (R09289, EC 1.1.1.-). Catalysed by 3-hydroxypropanoate dehydrogenase: RIN69_08585; 3-hydroxy acid dehydrogenase / malonic semialdehyde reductase: ydfG (RIN69_11180).

[Reaction sequence 5]
1) ADP => dADP. dADP + Thioredoxin disulfide + H2O <=> Thioredoxin + ADP (R02017, EC 1.17.4.1). Catalysed by ribonucleoside-diphosphate reductase alpha chain: nrdA, nrdE; ribonucleoside-diphosphate reductase beta chain: nrdB, nrdF.
2) dADP => dATP. ATP + dADP <=> ADP + dATP (R01137, EC 2.7.4.6). Catalysed by nucleoside-diphosphate kinase: ndk.
3) New starting compound: GDP => dGDP. dGDP + Thioredoxin disulfide + H2O <=> GDP + Thioredoxin (R02019, EC 1.17.4.1). Catalysed by ribonucleoside-diphosphate reductase alpha chain: nrdA, nrdE; ribonucleoside-diphosphate reductase beta chain: nrdB, nrdF.
4) dGDP => dGTP. ATP + dGDP <=> ADP + dGTP (R01857, EC 2.7.4.6). Catalysed by nucleoside-diphosphate kinase: ndk.
5) New starting compound: CDP => dCDP. dCDP + Thioredoxin disulfide + H2O <=> Thioredoxin + CDP (R02024, EC 1.17.4.1). Catalysed by ribonucleoside-diphosphate reductase alpha chain: nrdA, nrdE; ribonucleoside-diphosphate reductase beta chain: nrdB, nrdF.
6) dCDP <=> dCTP. ATP + dCDP <=> ADP + dCTP (R02326, EC 2.7.4.6). Catalysed by nucleoside-diphosphate kinase: ndk.
7) New starting compound: UDP => dUDP. Reaction R02018 (nrdA, nrdE, nrdB, nrdF), as in step 1 of reaction sequence 2.
8) dUDP <=> dUTP. Reaction R02331 (ndk), as in step 2 of reaction sequence 2.

[Further reactions]
  Uracil => UMP. UMP + Diphosphate <=> Uracil + 5-Phospho-alpha-D-ribose 1-diphosphate (R00966, EC 2.4.2.9). Catalysed by uracil phosphoribosyltransferase: upp (RIN69_16555).
  UMP => Uridine. UMP + H2O <=> Uridine + Orthophosphate (R00963, EC 3.1.3.5, 3.1.3.-). Catalysed by 5'-nucleotidase: RIN69_06885; 5'/3'-nucleotidase: surE (RIN69_17705); pyrimidine 5'-nucleotidase: yjjG (RIN69_03155); 5'-nucleotidase / UDP-sugar diphosphatase: ushA (RIN69_05860).
  Uridine => UMP. ATP + Uridine <=> ADP + UMP (R00964, EC 2.7.1.48). Catalysed by uridine kinase: udk (RIN69_14895).
  UMP => Uracil. UMP + H2O <=> Uracil + D-Ribose 5-phosphate (R12955, EC 3.2.2.10). Catalysed by pyrimidine/purine-5'-nucleotide nucleosidase: ppnN (RIN69_17920).
  Uridine => UMP. UTP + Uridine <=> UDP + UMP (R00967). Catalysed by uridine kinase: udk.
  Uridine => UMP. GTP + Uridine <=> GDP + UMP (R00968, EC 2.7.1.48). Catalysed by uridine kinase: udk.
  Uridine => UMP. ITP + Uridine <=> IDP + UMP (R00970). Catalysed by uridine kinase: udk.
  Uridine <=> Uracil. Uridine + Orthophosphate <=> Uracil + alpha-D-Ribose 1-phosphate (R01876, EC 2.4.2.2, 2.4.2.3). Catalysed by uridine phosphorylase: udp (RIN69_21195); purine/pyrimidine-nucleoside phosphorylase: ppnP (RIN69_05395).
  Uridine => UMP. dGTP + Uridine <=> dGDP + UMP (R01880). Catalysed by uridine kinase: udk.
  Uridine => UMP. dTTP + Uridine <=> dTDP + UMP (R02097). Catalysed by uridine kinase: udk.
  Uridine => UMP. dCTP + Uridine <=> dCDP + UMP (R02327). Catalysed by uridine kinase: udk.
  Uridine => UMP. dUTP + Uridine <=> dUDP + UMP (R02332). Catalysed by uridine kinase: udk.
  dUMP => dUDP. ATP + dUMP <=> ADP + dUDP (R02098, EC 2.7.4.9). Catalysed by dTMP kinase: tmk.
  dUMP => Deoxyuridine. dUMP + H2O <=> Deoxyuridine + Orthophosphate (R02102, EC 3.1.3.5, 3.1.3.89, 3.1.3.-). Catalysed by 5'-nucleotidase: RIN69_06885; 5'/3'-nucleotidase: surE; 5'-deoxynucleotidase: yfbR (RIN69_15590); pyrimidine 5'-nucleotidase: yjjG; 5'-nucleotidase / UDP-sugar diphosphatase: ushA.
  Deoxyuridine => dUMP. ATP + Deoxyuridine <=> ADP + dUMP (R02099, EC 2.7.1.21). Catalysed by thymidine kinase: tdk (RIN69_12680).
  Deoxyuridine <=> Uracil. Deoxyuridine + Orthophosphate <=> Uracil + 2-Deoxy-D-ribose 1-phosphate (R02484, EC 2.4.2.3, 2.4.2.4). Catalysed by uridine phosphorylase: udp; thymidine phosphorylase: deoA (RIN69_03335).
  dTMP => Thymidine. dTMP + H2O <=> Thymidine + Orthophosphate (R01569, EC 3.1.3.5, 3.1.3.89, 3.1.3.-). Catalysed by 5'-nucleotidase: RIN69_06885; 5'/3'-nucleotidase: surE; 5'-deoxynucleotidase: yfbR; pyrimidine 5'-nucleotidase: yjjG; 5'-nucleotidase / UDP-sugar diphosphatase: ushA.
  Thymidine => dTMP. ATP + Thymidine <=> ADP + dTMP (R01567, EC 2.7.1.21). Catalysed by thymidine kinase: tdk.
  dTMP => Thymine. dTMP + H2O <=> Thymine + 2-Deoxy-D-ribose 1-phosphate (R12956, EC 3.2.2.10). Catalysed by pyrimidine/purine-5'-nucleotide nucleosidase: ppnN.
  Thymidine <=> Thymine + 2-Deoxy-D-ribose 1-phosphate. Thymidine + Orthophosphate <=> Thymine + 2-Deoxy-D-ribose 1-phosphate (R01570, EC 2.4.2.2, 2.4.2.4). Catalysed by thymidine phosphorylase: deoA; purine/pyrimidine-nucleoside phosphorylase: ppnP.
  dTTP => dTMP. dTTP + H2O <=> dTMP + Diphosphate (R11323, EC 3.6.1.9, 3.6.1.-). Catalysed by nucleoside triphosphate diphosphatase: mazG (RIN69_17835); nucleoside triphosphate pyrophosphatase: RIN69_02285.
  Ureidoacrylate => Aminoacrylate + Carbamate. Ureidoacrylate + H2O <=> Aminoacrylate + Carbamate (R09980, EC 3.5.1.110). Catalysed by ureidoacrylate peracid hydrolase: rutB.
  UTP => UMP. UTP + H2O <=> UMP + Diphosphate (R00662, EC 3.6.1.9, 3.6.1.-). Catalysed by nucleoside triphosphate diphosphatase: mazG; nucleoside triphosphate pyrophosphatase: RIN69_02285; UTP pyrophosphatase: RIN69_19475.
  UTP => dUTP. UTP + Formate <=> dUTP + CO2 + H2O (R11635, EC 1.1.98.6). Catalysed by ribonucleoside-triphosphate reductase (formate): nrdD (RIN69_02695).
  CTP => CMP. CTP + H2O <=> CMP + Diphosphate (R00515, EC 3.6.1.9, 3.6.1.-). Catalysed by nucleoside triphosphate diphosphatase: mazG; nucleoside triphosphate pyrophosphatase: RIN69_02285.
  CMP => Cytosine. CMP + H2O <=> Cytosine + D-Ribose 5-phosphate (R00510, EC 3.2.2.10). Catalysed by pyrimidine/purine-5'-nucleotide nucleosidase: ppnN.
  Cytosine => Uracil. Cytosine + H2O <=> Uracil + Ammonia (R00974, EC 3.5.4.1). Catalysed by cytosine/creatinine deaminase: RIN69_01695.
  Cytosine <=> Cytidine. Cytidine + Orthophosphate <=> Cytosine + alpha-D-Ribose 1-phosphate (R02296, EC 2.4.2.2). Catalysed by purine/pyrimidine-nucleoside phosphorylase: ppnP.
  Cytidine => CMP. ATP + Cytidine <=> ADP + CMP (R00513, EC 2.7.1.48). Catalysed by uridine kinase: udk.
  CMP => Cytidine. CMP + H2O <=> Cytidine + Orthophosphate (R00511, EC 3.1.3.5, 3.1.3.-). Catalysed by 5'-nucleotidase: RIN69_06885; 5'/3'-nucleotidase: surE; pyrimidine 5'-nucleotidase: yjjG; 5'-nucleotidase / UDP-sugar diphosphatase: ushA.
  Cytidine => CMP. UTP + Cytidine <=> UDP + CMP (R00516). Catalysed by uridine kinase: udk.
  CMP <=> CDP. ATP + CMP <=> ADP + CDP (R00512, EC 2.7.4.25). Catalysed by CMP/dCMP kinase: cmk (RIN69_08265).
  dCMP => Deoxycytidine. dCMP + H2O <=> Deoxycytidine + Orthophosphate (R01664, EC 3.1.3.5, 3.1.3.89, 3.1.3.-). Catalysed by 5'-nucleotidase: RIN69_06885; 5'/3'-nucleotidase: surE; 5'-deoxynucleotidase: yfbR; pyrimidine 5'-nucleotidase: yjjG; 5'-nucleotidase / UDP-sugar diphosphatase: ushA.
  dCMP <=> dCDP. ATP + dCMP <=> ADP + dCDP (R01665, EC 2.7.4.25). Catalysed by CMP/dCMP kinase: cmk.
  2'-Deoxy-5-hydroxymethylcytidine-5'-diphosphate => 2'-Deoxy-5-hydroxymethylcytidine-5'-triphosphate. 2'-Deoxy-5-hydroxymethylcytidine-5'-diphosphate + ATP <=> 2'-Deoxy-5-hydroxymethylcytidine-5'-triphosphate + ADP (R00139, EC 2.7.4.6). Catalysed by nucleoside-diphosphate kinase: ndk.
  Deoxycytidine => Deoxyuridine. Deoxycytidine + H2O <=> Deoxyuridine + Ammonia (R02485, EC 3.5.4.5). Catalysed by cytidine deaminase: cdd (RIN69_15030).
  dCTP => dUTP. dCTP + H2O <=> dUTP + Ammonia (R02325, EC 3.5.4.13). Catalysed by dCTP deaminase: dcd (RIN69_14890).
  Cytidine => CMP. GTP + Cytidine <=> GDP + CMP (R00517, EC 2.7.1.48). Catalysed by uridine kinase: udk.
  Cytidine => CMP. dATP + Cytidine <=> dADP + CMP (R01548). Catalysed by uridine kinase: udk.
  Cytidine => Uridine. Cytidine + H2O <=> Uridine + Ammonia (R01878, EC 3.5.4.5). Catalysed by cytidine deaminase: cdd.
  Cytidine => CMP. dGTP + Cytidine <=> dGDP + CMP (R02091). Catalysed by uridine kinase: udk.
  Cytidine => CMP. dCTP + Cytidine <=> dCDP + CMP (R02371). Catalysed by uridine kinase: udk.
  Cytidine => CMP. dUTP + Cytidine <=> dUDP + CMP (R02372). Catalysed by uridine kinase: udk.
  CTP => dCTP. CTP + Formate <=> dCTP + CO2 + H2O (R11636, EC 1.1.98.6). Catalysed by ribonucleoside-triphosphate reductase (formate): nrdD.
  5-Methylcytosine => Thymine. 5-Methylcytosine + H2O <=> Thymine + Ammonia (R01411, EC 3.5.4.1). Catalysed by cytosine/creatinine deaminase: RIN69_01695.
  2',3'-Cyclic UMP => 3'-UMP. 2',3'-Cyclic UMP + H2O <=> 3'-UMP (R03538, EC 3.1.4.16). Catalysed by 2',3'-cyclic-nucleotide 2'-phosphodiesterase / 3'-nucleotidase: RIN69_19945.
  3'-UMP => Uridine. 3'-UMP + H2O <=> Uridine + Orthophosphate (R01877, EC 3.1.3.6). Catalysed by 2',3'-cyclic-nucleotide 2'-phosphodiesterase / 3'-nucleotidase: RIN69_19945; 5'/3'-nucleotidase: surE.
  2',3'-Cyclic CMP => 3'-CMP. 2',3'-Cyclic CMP + H2O <=> 3'-CMP (R03929, EC 3.1.4.16). Catalysed by 2',3'-cyclic-nucleotide 2'-phosphodiesterase / 3'-nucleotidase: RIN69_19945.
  3'-CMP => Cytidine. 3'-CMP + H2O <=> Cytidine + Orthophosphate (R02370, EC 3.1.3.6). Catalysed by 2',3'-cyclic-nucleotide 2'-phosphodiesterase / 3'-nucleotidase: RIN69_19945; 5'/3'-nucleotidase: surE.

The pathway described above: Pyrimidine metabolism - Winslowiella toletana
KEGG pathway eto00240
Class: Metabolism > Nucleotide metabolism

[Modules complete in this genome]
  De novo pyrimidine biosynthesis, glutamine (+ PRPP) => UMP (M00051)
  Pyrimidine ribonucleotide biosynthesis, UMP => UDP/UTP,CDP/CTP (M00052)
  Deoxyribonucleotide biosynthesis, ADP/GDP/CDP/UDP => dATP/dGTP/dCTP/dUTP (M00053)
  Pyrimidine deoxyribonucleotide biosynthesis, UDP => dTTP (M00938)
  Pyrimidine degradation, uracil => 3-hydroxypropanoate (M00939)
